Organism: Musicola paradisiaca Ech703, genome GCF_000023545.1 (Gammaproteobacteria); 5 of 7 orthologous groups of one pathway present.

- NrdD, Anaerobic ribonucleoside-triphosphate reductase (COG1328; EC 1.1.98.6): DD703_RS17820 (WP_015855235.1, 712 aa)
- Dcd, dCTP deaminase (COG0717; EC 3.5.4.13): DD703_RS06020 (WP_023638191.1, 193 aa)
- Dut, dUTP pyrophosphatase (dUTPase) (COG0756; EC 3.6.1.23): DD703_RS00775 (WP_012763797.1, 152 aa)
- ThyA, Thymidylate synthase (COG0207; EC 2.1.1.45): DD703_RS15025 (WP_015854690.1, 264 aa)
- Tmk, Thymidylate kinase (COG0125; EC 2.7.4.9): DD703_RS04830 (WP_012764587.1, 223 aa), DD703_RS07960 (WP_012765208.1, 217 aa)
Not found in this genome: Dut2 (COG4508), ThyX (COG1351)

Pathway or system: Thymidylate biosynthesis.
